UDP-alpha-D-xylose biosynthesis in Micromonospora orduensis

Class: Nucleotide-sugar biosynthesis. Proteins placed by automatic annotation (unreviewed entries).

Other members. Genes: FHG89_02255 (A0A5C4QZ80)
